Protein modification > targeting peptide maturation > endomembrane system > gamma secretase complex > catalytic component PS
Chlamydomonas reinhardtii, MapMan bin assignment (PLAZA 5.0)

Identifier: 18.11.1.5.1
Parent bin: Protein modification > targeting peptide maturation > endomembrane system > gamma secretase complex

Genes assigned to this bin (1):
- CHLRE_02g078858v5 (uncharacterized protein)
